# Ribosome biogenesis in eukaryotes - Solanum dulcamara (climbing nightshade)
KEGG pathway sdul03008
Organism: Solanum dulcamara (climbing nightshade) (Eukaryotes > Plants > Eudicots > Nightshade family)
Derived from the reference map by orthology, which does not show that the pathway is active here.
Class: Genetic Information Processing > Translation

## Genes
  129886788: putative casein kinase II subunit beta-4 isoform X1 [K03115]
  129901492: casein kinase II subunit beta-3-like isoform X1 [K03115]
  129880740: putative casein kinase II subunit beta-4 [K03115]
  129876056: putative casein kinase II subunit beta-4 [K03115]
  129893970: casein kinase II subunit alpha-2 [K03097; EC 2.7.11.1]
  129872109: casein kinase II subunit alpha-like [K03097; EC 2.7.11.1]
  129875239: casein kinase II subunit alpha-2 [K03097; EC 2.7.11.1]
  129873703: uncharacterized protein LOC129873703 [K14544]
  129874108: uncharacterized protein LOC129874108 isoform X1 [K14545]
  129896412: uncharacterized protein LOC129896412 isoform X1 [K14545]
  129901487: uncharacterized protein LOC129901487 [K14546]
  129872865: uncharacterized protein LOC129872865 isoform X1 [K14546]
  129895872: uncharacterized protein LOC129895872 isoform X1 [K14546]
  129902639: WD repeat-containing protein PCN-like [K14548]
  129880625: WD repeat-containing protein PCN-like [K14548]
  129880019: protein SLOW WALKER 1 [K14549]
  129896511: uncharacterized protein At3g06530-like isoform X1 [K14550]
  129896521: LOW QUALITY PROTEIN: uncharacterized protein At3g06530-like [K14550]
  129891674: uncharacterized protein LOC129891674 [K14552]
  129876936: U3 small nucleolar RNA-associated protein 18 homolog [K14553]
  129886995: U3 small nucleolar RNA-associated protein 21 homolog [K14554]
  129894418: protein TORMOZ EMBRYO DEFECTIVE [K14555]
  129872851: uncharacterized protein LOC129872851 [K14556]
  129873373: uncharacterized protein LOC129873373 [K14557]
  129895141: periodic tryptophan protein 2 [K14558]
  129895898: M phase phosphoprotein 10 isoform X1 [K14559]
  129875035: uncharacterized protein LOC129875035 [K14560]
  129887709: uncharacterized protein LOC129887709 [K14561]
  129895924: rRNA 2'-O-methyltransferase fibrillarin 2-like [K14563; EC 2.1.1.-]
  129886081: nucleolar protein 56-like [K14564]
  129881128: probable nucleolar protein 5-2 isoform X1 [K14565]
  129883073: probable nucleolar protein 5-2 [K14565]
  129877804: uncharacterized protein LOC129877804 [K12845]
  129882298: uncharacterized protein LOC129882298 [K12845]
  129873239: H/ACA ribonucleoprotein complex subunit 4 [K11131; EC 5.4.99.-]
  129890044: H/ACA ribonucleoprotein complex subunit 2-like protein [K11129]
  129893754: H/ACA ribonucleoprotein complex subunit 2-like protein [K11129]
  129877710: putative H/ACA ribonucleoprotein complex subunit 1-like protein 1 [K11128]
  129899421: H/ACA ribonucleoprotein complex subunit 3-like protein [K11130]
  129882747: H/ACA ribonucleoprotein complex subunit 3-like protein [K11130]
  129870601: uncharacterized protein LOC129870601 [K14566]
  129896681: uncharacterized protein LOC129896681 [K14566]
  129882196: uncharacterized protein LOC129882196 [K14567]
  129889378: uncharacterized protein LOC129889378 [K14568; EC 2.1.1.260]
  129886309: uncharacterized protein LOC129886309 [K14569]
  129901893: RNA cytidine acetyltransferase 1-like [K14521; EC 2.3.1.-]
  129901170: probable RNA 3'-terminal phosphate cyclase-like protein [K11108]
  129873825: probable RNA 3'-terminal phosphate cyclase-like protein [K11108]
  129899515: ribonucleases P/MRP protein subunit POP1 [K01164; EC 3.1.26.5]
  129902502: ribonuclease MRP protein subunit POP4-like [K03538; EC 3.1.26.5]
  129882220: ribonuclease MRP protein subunit POP4-like [K03538; EC 3.1.26.5]
  129882221: ribonuclease MRP protein subunit POP4-like [K03538; EC 3.1.26.5]
  129887796: probable ribonuclease P/MRP protein subunit POP5 [K03537; EC 3.1.26.5]
  129900709: protein GAMETOPHYTE DEFECTIVE 1-like [K03539; EC 3.1.26.5]
  129903059: small RNA degrading nuclease 5 [K14570; EC 3.1.-.-]
  129877289: small RNA degrading nuclease 1-like [K14570; EC 3.1.-.-]
  129901254: oligoribonuclease-like isoform X1 [K13288; EC 3.1.-.-]
  129882567: oligoribonuclease-like isoform X1 [K13288; EC 3.1.-.-]
  129902144: 5'-3' exoribonuclease 3 isoform X1 [K12619; EC 3.1.13.-]
  129886838: nucleolar GTP-binding protein 1-like [K06943]
  129877320: uncharacterized protein LOC129877320 isoform X1 [K06943]
  129892163: nucleolar GTP-binding protein 1-like [K06943]
  129891615: nuclear/nucleolar GTPase 2-like [K14537]
  129898655: nuclear/nucleolar GTPase 2-like [K14537]
  129900512: guanine nucleotide-binding protein-like NSN1 [K14538]
  129882667: guanine nucleotide-binding protein-like NSN1 [K14538]
  129887038: cell division control protein 48 homolog C [K14571]
  129902117: midasin isoform X1 [K14572]
  129885419: uncharacterized protein LOC129885419 [K14573]
  129888684: RNA-binding NOB1-like protein [K11883]
  129895654: RNA-binding NOB1-like protein [K11883]
  129870456: GTP-binding nuclear protein Ran2-like [K07936]
  129870457: GTP-binding nuclear protein Ran1 [K07936]
  129895840: protein EXPORTIN 1A [K14290]
  129899104: uncharacterized protein LOC129899104 isoform X1 [K07562]
  129896404: uncharacterized protein LOC129896404 [K07562]
  129873291: eukaryotic translation initiation factor 6-2 isoform X1 [K03264]
  129903835: uncharacterized protein LOC129903835 [K14574]
  129904032: uncharacterized protein LOC129904032 [K14574]
  129902461: uncharacterized protein LOC129902461 [K14536; EC 3.6.5.-]
  129902455: GTPase LSG1-2 [K14539; EC 3.6.1.-]
  129900931: adenylate kinase isoenzyme 6 homolog [K18532; EC 2.7.4.3]
  129903215: adenylate kinase isoenzyme 6 homolog [K18532; EC 2.7.4.3]
  129890026: uncharacterized protein LOC129890026 [K07178; EC 2.7.11.1]
  129887719: serine/threonine-protein kinase rio2 [K07179; EC 2.7.11.1]
